Organism: Arabidopsis thaliana
Source: MapMan bin assignment (MapMan store resource 532)

Channel-forming component Tom40 (2):
- TOM40 (translocase of the outer mitochondrial membrane 40)
- AT1G50400 (Eukaryotic porin family protein)

Receptor component Tom22 (2):
- TOM22-I (translocase of outer membrane 22-I)
- TOM22-V (translocase of outer membrane 22-V)

Receptor component Tom20 (4):
- TOM20-2 (translocase outer membrane 20-2)
- TOM20-1 (translocase outer membrane 20-1)
- TOM20-4 (translocase of outer membrane 20-4)
- TOM20-3 (translocase of outer membrane 20 kDa subunit 3)

Receptor component OM64 (1):
TOC64-V

Regulatory component Tom5 (1):
TOM5

Regulatory component Tom6 (1):
TOM6

Regulatory component Tom7 (2):
- AT5G41685 (Mitochondrial outer membrane translocase complex, subunit Tom7)
- TOM7-2 (translocase of outer membrane 7 kDa subunit 2)

MapMan bin: Protein translocation > mitochondrion > outer mitochondrion membrane TOM translocation system
Identifier: 23.2.1
Parent bin: Protein translocation > mitochondrion
Child terms with annotated genes: Protein translocation > mitochondrion > outer mitochondrion membrane TOM translocation system > channel-forming component Tom40 (2); Protein translocation > mitochondrion > outer mitochondrion membrane TOM translocation system > receptor component Tom22 (2); Protein translocation > mitochondrion > outer mitochondrion membrane TOM translocation system > receptor component Tom20 (4); Protein translocation > mitochondrion > outer mitochondrion membrane TOM translocation system > receptor component OM64 (1); Protein translocation > mitochondrion > outer mitochondrion membrane TOM translocation system > regulatory component Tom5 (1); Protein translocation > mitochondrion > outer mitochondrion membrane TOM translocation system > regulatory component Tom6 (1); Protein translocation > mitochondrion > outer mitochondrion membrane TOM translocation system > regulatory component Tom7 (2)
